# Cell wall organisation > pectin > rhamnogalacturonan I > modification and degradation > rhamnogalacturonan-I galactose oxidase (RUBY)

Organism: Punica granatum
Source: MapMan bin assignment (PLAZA 5.0)

Genes assigned to this bin (2):
- PGR083G1503
- PGR031G1940

Identifier: 21.3.2.2.1
Parent bin: Cell wall organisation > pectin > rhamnogalacturonan I > modification and degradation
